Organism: Vaccinium macrocarpon
Source: MapMan bin assignment (PLAZA 5.0)

Genes assigned to this bin (4):
vmacro09660, vmacro09661, vmacro18815, vmacro20523

MapMan bin: Amino acid metabolism > biosynthesis > serine family > cysteine > serine O-acetyltransferase (SAT)
Identifier: 4.1.4.2.1
Parent bin: Amino acid metabolism > biosynthesis > serine family > cysteine
